Methylglyoxal Metabolism in Aerococcus suis DSM 21500
Subsystem of EMBL GEMs Aerococcus suis DSM 21500, a genome-scale metabolic model of Aerococcus suis DSM 21500. It holds 7 reactions and 6 genes.
The model file names no subsystems; reactions are grouped by the subsystem or pathway that their identifiers have in BiGG, VMH, KEGG or MetaCyc, so a group may be only a fragment of its pathway.

1. Methylglyoxal synthase (MGSA), EC 4.2.3.3
   Dihydroxyacetone phosphate => Methylglyoxal + Phosphate  (cytosol)
   Genes: WP_084097672.1 or WP_084099420.1 (can also be spontaneous)

2. Aldose reductase (methylglyoxal) (ALR2), EC 1.1.1.-
   H+ + Methylglyoxal + NADPH => Acetol + NADP+  (cytosol)
   Genes: WP_084098161.1

3. D-Lactaldehyde:NAD+ 1-oxidoreductase (LALDO2x), EC 1.1.1.79
   H+ + Methylglyoxal + NADH => D-Lactaldehyde + NAD+  (cytosol)
   Genes: WP_084099168.1

4. Lacaldehyde reductase (R-propane-1,2-diol forming) (LCARR), EC 1.1.1.77
   H+ + D-Lactaldehyde + NADH <=> (R)-Propane-1,2-diol + NAD+  (cytosol)

5. L-Lactaldehyde:NADP+ 1-oxidoreductase (LALDO3), EC 1.2.1.49
   H+ + Methylglyoxal + NADPH => L-Lactaldehyde + NADP+  (cytosol)

6. Lactoylglutathione lyase (LGTHL), EC 4.4.1.5
   Reduced glutathione + Methylglyoxal => (R)-S-Lactoylglutathione  (cytosol)
   Genes: WP_084098411.1

7. Hydroxyacylglutathione hydrolase (GLYOX), EC 3.1.2.6
   H2O + (R)-S-Lactoylglutathione => Reduced glutathione + H+ + D-Lactate  (cytosol)
   Genes: WP_084099163.1

Genes: WP_084098161.1, WP_084099163.1, WP_084099168.1, WP_084098411.1, WP_084097672.1, WP_084099420.1